5-phospho-alpha-D-ribose 1-diphosphate biosynthesis in Streptoalloteichus hindustanus

Class: Metabolic intermediate biosynthesis. Proteins placed by automatic annotation (unreviewed entries).

Sub-pathway: 5-phospho-alpha-D-ribose 1-diphosphate from D-ribose 5-phosphate (route I)
Step 1 of 1: ribose-phosphate diphosphokinase (EC 2.7.6.1). Genes: prs (SAMN05444320_11064, A0A1M5KV02)
  D-ribose 5-phosphate + ATP = 5-phospho-alpha-D-ribose 1-diphosphate + AMP + H(+) [RHEA:15609]
